Organism: Anaerotignum faecicola. Proteins placed by automatic annotation (unreviewed entries).

Sub-pathway: N(1)-(5-phospho-D-ribosyl)glycinamide from 5-phospho-alpha-D-ribose 1-diphosphate
Step 1 of 2: amidophosphoribosyltransferase (EC 2.4.2.14). Genes: KGMB03357_09300 (A0A401LCK3)
  5-phospho-beta-D-ribosylamine + L-glutamate + diphosphate = 5-phospho-alpha-D-ribose 1-diphosphate + L-glutamine + H2O [RHEA:14905]
Step 2 of 2: phosphoribosylamine--glycine ligase (EC 6.3.4.13). Genes: purD (KGMB03357_18900, A0A401LF92)
  5-phospho-beta-D-ribosylamine + glycine + ATP = N(1)-(5-phospho-beta-D-ribosyl)glycinamide + ADP + phosphate + H(+) [RHEA:17453]

Sub-pathway: N(2)-formyl-N(1)-(5-phospho-D-ribosyl)glycinamide from N(1)-(5-phospho-D-ribosyl)glycinamide (10-formyl THF route)
Step 1 of 1: phosphoribosylglycinamide formyltransferase 1 (EC 2.1.2.2). Genes: PurN (KGMB03357_18870, A0A401LF84)
  N(1)-(5-phospho-beta-D-ribosyl)glycinamide + (6R)-10-formyltetrahydrofolate = N(2)-formyl-N(1)-(5-phospho-beta-D-ribosyl)glycinamide + (6S)-5,6,7,8-tetrahydrofolate + H(+) [RHEA:15053]

Sub-pathway: 5-amino-1-(5-phospho-D-ribosyl)imidazole from N(2)-formyl-N(1)-(5-phospho-D-ribosyl)glycinamide
Step 2 of 2: phosphoribosylformylglycinamidine cyclo-ligase (EC 6.3.3.1). Genes: purM (KGMB03357_18860, A0A401LFN5)
  2-formamido-N(1)-(5-O-phospho-beta-D-ribosyl)acetamidine + ATP = 5-amino-1-(5-phospho-beta-D-ribosyl)imidazole + ADP + phosphate + H(+) [RHEA:23032]

Sub-pathway: 5-amino-1-(5-phospho-D-ribosyl)imidazole-4-carboxylate from 5-amino-1-(5-phospho-D-ribosyl)imidazole (N5-CAIR route)
Step 2 of 2: 5-(carboxyamino)imidazole ribonucleotide mutase (EC 5.4.99.18). Genes: purE (KGMB03357_18850, A0A401LFJ1)
  5-carboxyamino-1-(5-phospho-D-ribosyl)imidazole + H(+) = 5-amino-1-(5-phospho-D-ribosyl)imidazole-4-carboxylate [RHEA:13193]

Sub-pathway: 5-amino-1-(5-phospho-D-ribosyl)imidazole-4-carboxamide from 5-amino-1-(5-phospho-D-ribosyl)imidazole-4-carboxylate
Step 1 of 2: phosphoribosylaminoimidazolesuccinocarboxamide synthase (EC 6.3.2.6). Genes: purC (KGMB03357_03630, A0A401LB47)
  5-amino-1-(5-phospho-D-ribosyl)imidazole-4-carboxylate + L-aspartate + ATP = (2S)-2-[5-amino-1-(5-phospho-beta-D-ribosyl)imidazole-4-carboxamido]succinate + ADP + phosphate + 2 H(+) [RHEA:22628]

Pathway: IMP biosynthesis via de novo pathway (purine metabolism) in Anaerotignum faecicola.
